Organism: Ananas comosus
Source: MapMan bin assignment (PLAZA 5.0)

Reader protein (5):
- Aco004204
- LOC109710945 (uncharacterized protein At2g34160-like)
- LOC109711217 (uncharacterized protein At2g34160-like)
- LOC109716304 (uncharacterized protein At2g34160-like)
- LOC109717934 (uncharacterized protein At2g34160-like)

Ribonuclease (3):
- Aco010593
- Aco014632
- LOC109712289 (uncharacterized LOC109712289)

Type-1A topoisomerase (1):
Aco004557

Plastidial hybrid helicase (1):
- LOC109727326 (SAP-like protein BP-73)

MapMan bin: RNA biosynthesis > RNA polymerase II-dependent transcription > transcription termination > R-loop removal
Identifier: 15.3.6.2
Parent bin: RNA biosynthesis > RNA polymerase II-dependent transcription > transcription termination
Child terms with annotated genes: RNA biosynthesis > RNA polymerase II-dependent transcription > transcription termination > R-loop removal > R-loop reader protein (ALBA1/2) (5); RNA biosynthesis > RNA polymerase II-dependent transcription > transcription termination > R-loop removal > ribonuclease (RNH1) (3); RNA biosynthesis > RNA polymerase II-dependent transcription > transcription termination > R-loop removal > type-1A topoisomerase (TOP3b) (1); RNA biosynthesis > RNA polymerase II-dependent transcription > transcription termination > R-loop removal > plastidial DNA:RNA hybrid helicase (RHON1) (1)
